Bacterial cellulose biosynthesis in Novosphingobium resinovorum

Class: Glycan metabolism. Proteins placed by automatic annotation (unreviewed entries).

Member: cellulose synthase (UDP-forming) (EC 2.4.1.12). Genes: BES08_13005 (A0A1D8A9A8)
  [(1->4)-beta-D-glucosyl](n) + UDP-alpha-D-glucose = [(1->4)-beta-D-glucosyl](n+1) + UDP + H(+) [RHEA:19929]
Other members. Genes: BES08_13000 (A0A1D8A668)
